MapMan bin: Protein biosynthesis > organelle machinery > plastidial ribosome biogenesis > plastidial ribosome-associated proteins > hibernation-promoting factor (PSRP1)
Species: Cucumis sativus
Database: MapMan bin assignment (MapMan store resource 536)
Identifier: 17.6.2.4.1
Parent bin: Protein biosynthesis > organelle machinery > plastidial ribosome biogenesis > plastidial ribosome-associated proteins

Genes assigned to this bin (1):
- csav3_2g019690
